One subsystem of EMBL GEMs Methylomicrobium alcaliphilum 20Z, a genome-scale metabolic model of Methylomicrobium alcaliphilum 20Z: 21 reactions and 21 genes.
The model file names no subsystems; reactions are grouped by the subsystem or pathway that their identifiers have in BiGG, VMH, KEGG or MetaCyc, so a group may be only a fragment of its pathway.

- L-Aspartate + GTP + IMP => N6-(1,2-Dicarboxyethyl)-AMP + GDP + 2 H+ + Phosphate in the cytosol. Adenylosuccinate synthase (EC 6.3.4.4), encoded by WP_014149486.1.
- N6-(1,2-Dicarboxyethyl)-AMP <=> AMP + Fumarate in the cytosol. Adenylsuccinate lyase (EC 4.3.2.2), encoded by WP_014149043.1.
- (S)-2-[5-Amino-1-(5-phospho-D-ribosyl)imidazole-4-carboxamido]succinate <=> 5-Amino-1-(5-Phospho-D-ribosyl)imidazole-4-carboxamide + Fumarate in the cytosol. Adenylosuccinate lyase (EC 4.3.2.2), encoded by WP_014149043.1.
- 10-Formyltetrahydrofolate + 5-Amino-1-(5-Phospho-D-ribosyl)imidazole-4-carboxamide <=> 5-Formamido-1-(5-phospho-D-ribosyl)imidazole-4-carboxamide + 5,6,7,8-Tetrahydrofolate in the cytosol. Phosphoribosylaminoimidazolecarboxamide formyltransferase (EC 2.1.2.3), encoded by WP_014148767.1.
- H2O + IMP <=> 5-Formamido-1-(5-phospho-D-ribosyl)imidazole-4-carboxamide in the cytosol. IMP cyclohydrolase (EC 3.5.4.10), encoded by WP_014148767.1.
- 10-Formyltetrahydrofolate + N1-(5-Phospho-D-ribosyl)glycinamide <=> N2-Formyl-N1-(5-phospho-D-ribosyl)glycinamide + H+ + 5,6,7,8-Tetrahydrofolate in the cytosol. Phosphoribosylglycinamide formyltransferase (EC 2.1.2.2), encoded by WP_014147841.1 or WP_014149144.1.
- ATP + N2-Formyl-N1-(5-phospho-D-ribosyl)glycinamide + L-Glutamine + H2O => ADP + 2-(Formamido)-N1-(5-phospho-D-ribosyl)acetamidine + L-Glutamate + H+ + Phosphate in the cytosol. Phosphoribosylformylglycinamidine synthase (EC 6.3.5.3), encoded by WP_014148257.1.
- ATP + 2-(Formamido)-N1-(5-phospho-D-ribosyl)acetamidine => ADP + 5-amino-1-(5-phospho-D-ribosyl)imidazole + 2 H+ + Phosphate in the cytosol. Phosphoribosylaminoimidazole synthase (EC 6.3.3.1), encoded by WP_014149836.1.
- L-Aspartate + Carbamoyl phosphate => N-Carbamoyl-L-aspartate + H+ + Phosphate in the cytosol. Aspartate carbamoyltransferase (EC 2.1.3.2), encoded by WP_014150291.1.
- (S)-Dihydroorotate + H2O <=> N-Carbamoyl-L-aspartate + H+ in the cytosol. Dihydroorotase (EC 3.5.2.3), encoded by WP_014148709.1 or WP_014150292.1.
- ATP + L-Glutamine + H2O + UTP => ADP + CTP + L-Glutamate + 2 H+ + Phosphate in the cytosol. CTP synthase (glutamine) (EC 6.3.4.2), encoded by WP_014147943.1.
- (S)-Dihydroorotate + Ubiquinone-8 => Orotate + Ubiquinol-8 in the cytosol. Dihydoorotic acid dehydrogenase (quinone8), encoded by WP_014147104.1.
- Orotidine 5'-phosphate + Diphosphate <=> Orotate + 5-Phospho-alpha-D-ribose 1-diphosphate in the cytosol. Orotate phosphoribosyltransferase (EC 2.4.2.10), encoded by WP_014146671.1.
- L-Glutamine + H2O + 5-Phospho-alpha-D-ribose 1-diphosphate => L-Glutamate + Diphosphate + 5-Phospho-beta-D-ribosylamine in the cytosol. Glutamine phosphoribosyldiphosphate amidotransferase (EC 2.4.2.14), encoded by WP_014147971.1.
- ATP + Glycine + 5-Phospho-beta-D-ribosylamine <=> ADP + N1-(5-Phospho-D-ribosyl)glycinamide + H+ + Phosphate in the cytosol. Phosphoribosylglycinamide synthase (EC 6.3.4.13), encoded by WP_014148768.1 or WP_014149180.1.
- (S)-Dihydroorotate + Menaquinone 8 => Menaquinol 8 + Orotate in the cytosol. Dihydroorotic acid (menaquinone-8), encoded by WP_014147104.1.
- (S)-Dihydroorotate + O2 => Hydrogen peroxide + Orotate in the cytosol. Dihydoorotic acid dehydrogenase  irreversible (EC 1.3.99.11), encoded by WP_014147104.1.
- H2O + IMP + Nicotinamide adenine dinucleotide => H+ + Nicotinamide adenine dinucleotide - reduced + Xanthosine 5'-phosphate in the cytosol. IMP dehydrogenase (EC 1.1.1.205), encoded by WP_014146623.1 or WP_014149435.1.
- ATP + L-Glutamine + H2O + Xanthosine 5'-phosphate => AMP + L-Glutamate + GMP + 2 H+ + Diphosphate in the cytosol. GMP synthase (EC 6.3.5.2), encoded by WP_014146624.1.
- H+ + Orotidine 5'-phosphate => CO2 + UMP in the cytosol. Orotidine-5'-phosphate decarboxylase (EC 4.1.1.23), encoded by WP_014147066.1.
- 5-amino-1-(5-phospho-D-ribosyl)imidazole-4-carboxylate + L-Aspartate + ATP => (S)-2-[5-Amino-1-(5-phospho-D-ribosyl)imidazole-4-carboxamido]succinate + ADP + H+ + Phosphate in the cytosol. Phosphoribosylaminoimidazolesuccinocarboxamide synthase (EC 6.3.2.6), encoded by WP_014146647.1.

Genes: WP_014149043.1, WP_014149486.1, WP_014148767.1, WP_014150291.1, WP_014147943.1, WP_014147104.1, WP_014148709.1, WP_014150292.1, WP_014147841.1, WP_014149144.1, WP_014147971.1, WP_014146624.1, WP_014146623.1, WP_014149435.1, WP_014147066.1, WP_014146671.1, WP_014148768.1, WP_014149180.1, WP_014149836.1, WP_014146647.1, WP_014148257.1

Subsystem: Purine and Pyrimidine Biosynthesis